Organism: Botrimarina hoheduenensis. Proteins placed by automatic annotation (unreviewed entries).

Sub-pathway: acetyl-CoA from acetate
Step 1 of 2: acetate kinase (EC 2.7.2.1). Genes: ackA (Pla111_10810, A0A5C5WAD6)
  acetate + ATP = acetyl phosphate + ADP [RHEA:11352]
Step 2 of 2: phosphate acetyltransferase (EC 2.3.1.8). Genes: pta (Pla111_10820, A0A5C5W9B2)
  acetyl-CoA + phosphate = acetyl phosphate + CoA [RHEA:19521]

Pathway: acetyl-CoA biosynthesis (metabolic intermediate biosynthesis) in Botrimarina hoheduenensis.
